Organism: Homo sapiens

Components:
SCAMP3 (Secretory carrier-associated membrane protein 3, UniProt O14828)
LMNB1 (Lamin-B1, UniProt P20700)

hu.MAP: huMAP3_03013.1
Evidence: machine learning method evidence used in automatic assertion (ECO:0008004)

Complex: Predicted complex LMNB1-SCAMP3
Complex Portal accession: CPX-19055